A KEGG organism pathway
Organism: Chryseobacterium joostei (Prokaryotes > Bacteria > Bacteroidota > Chryseobacterium)
The steps and any description are KEGG's general ones. This genome's genes are matched to them by orthology.

Reactions:
- 1-Hydroxymethylnaphthalene => 1-Naphthaldehyde. 1-Hydroxymethylnaphthalene + NAD+ <=> 1-Naphthaldehyde + NADH + H+ (R06917, EC 1.1.1.1). Catalysed by alcohol dehydrogenase: EG359_19690; alcohol dehydrogenase, propanol-preferring: adhP (EG359_08490).
- (2-Naphthyl)methanol => 2-Naphthaldehyde. (2-Naphthyl)methanol + NAD+ <=> 2-Naphthaldehyde + NADH + H+ (R06927, EC 1.1.1.1). Catalysed by alcohol dehydrogenase: EG359_19690; alcohol dehydrogenase, propanol-preferring: adhP.

This pathway is Naphthalene degradation - Chryseobacterium joostei.
KEGG pathway cjt00626
Class: Metabolism > Xenobiotics biodegradation and metabolism
